L-isoleucine biosynthesis in Sphingobium ummariense RL-3

Class: Amino-acid biosynthesis. Proteins placed by automatic annotation (unreviewed entries).

Sub-pathway: L-isoleucine from 2-oxobutanoate
Step 1 of 4: acetolactate synthase (EC 2.2.1.6). Genes: M529_14305 (T0J3Q1), M529_14315 (T0K4F6)
  2 pyruvate + H(+) = (2S)-2-acetolactate + CO2 [RHEA:25249]
Step 2 of 4: ketol-acid reductoisomerase (NADP(+)) (EC 1.1.1.86); ketol-acid reductoisomerase [NAD(P)(+)] (EC 1.1.1.383). Genes: ilvC (M529_14300, T0J0J0)
  (2R)-2,3-dihydroxy-3-methylbutanoate + NADP(+) = (2S)-2-acetolactate + NADPH + H(+) [RHEA:22068]
  (2R,3R)-2,3-dihydroxy-3-methylpentanoate + NADP(+) = (S)-2-ethyl-2-hydroxy-3-oxobutanoate + NADPH + H(+) [RHEA:13493]
Step 3 of 4: dihydroxy-acid dehydratase (EC 4.2.1.9). Genes: ilvD (M529_20475, T0J0C2)
  (2R)-2,3-dihydroxy-3-methylbutanoate = 3-methyl-2-oxobutanoate + H2O [RHEA:24809]
  (2R,3R)-2,3-dihydroxy-3-methylpentanoate = (S)-3-methyl-2-oxopentanoate + H2O [RHEA:27694]
Step 4 of 4: branched-chain-amino-acid transaminase (EC 2.6.1.42). Genes: M529_16100 (T0K3V6)
  L-isoleucine + 2-oxoglutarate = (S)-3-methyl-2-oxopentanoate + L-glutamate [RHEA:24801]
  L-valine + 2-oxoglutarate = 3-methyl-2-oxobutanoate + L-glutamate [RHEA:24813]
  L-leucine + 2-oxoglutarate = 4-methyl-2-oxopentanoate + L-glutamate [RHEA:18321]
